MapMan bin: Lipid metabolism > fatty acid biosynthesis > endoplasmic reticulum-localized fatty acid elongase (FAE) system > fatty acid elongation complex > 3-hydroxyacyl-CoA dehydratase (HCD)
Species: Triticum aestivum
Database: MapMan bin assignment (PLAZA 5.0)
Identifier: 5.1.6.1.2
Parent bin: Lipid metabolism > fatty acid biosynthesis > endoplasmic reticulum-localized fatty acid elongase (FAE) system > fatty acid elongation complex

Genes assigned to this bin (15):
LOC123175950, LOC123172493, LOC123073970, LOC123081023, LOC123060151, LOC123064819, LOC123063715, LOC123068635, LOC123172491, LOC123064820, LOC123077160, LOC123073971, TraesCS4B03G0713800, LOC123057821, LOC123134720
